EMBL GEMs Mycoplasma genitalium G37 G 37: Methionine Metabolism
Organism: Mycoplasma genitalium G37 G 37
7 reactions and 3 genes.
The model file names no subsystems; reactions are grouped by the subsystem or pathway that their identifiers have in BiGG, VMH, KEGG or MetaCyc, so a group may be only a fragment of its pathway.

1. Adenosylhomocysteinase (AHCi), EC 3.3.1.1
   S-Adenosyl-L-homocysteine + H2O <-> Adenosine + L-Homocysteine  (cytosol)

2. METS (METS_1), EC 2.1.1.13
   5-Methyltetrahydrofolate + L-Homocysteine -> L-Methionine + 5,6,7,8-Tetrahydrofolate  (cytosol)

3. Methionine adenosyltransferase (METAT), EC 2.5.1.6
   ATP + H2O + L-Methionine -> S-Adenosyl-L-methionine + Phosphate + Diphosphate  (cytosol)
   Genes: metK [WP_009885709_1]

4. Methionine oxidation (spontaneous) (METOX1s)
   Hydrogen peroxide + L-Methionine -> H2O + L-Methionine Sulfoxide  (cytosol)
   Genes: none (spontaneous)

5. L-methionine-S-oxide reductase (METSOXR1), EC 1.8.4.14
   L-Methionine Sulfoxide + Reduced thioredoxin -> H2O + L-Methionine + Oxidized thioredoxin  (cytosol)
   Genes: msrB [WP_009885587_1] or msrA [WP_010869470_1]

6. Methionine oxidation 2 (spontaneous) (METOX2s)
   Hydrogen peroxide + L-Methionine -> H2O + L-methionine-R-sulfoxide  (cytosol)
   Genes: none (spontaneous)

7. L-methionine-R-sulfoxide reductase (METSOXR2), EC 1.8.4.14
   L-methionine-R-sulfoxide + Reduced thioredoxin -> H2O + L-Methionine + Oxidized thioredoxin  (cytosol)
   Genes: msrB [WP_009885587_1]